Organism: Cellulomonas humilata. Proteins placed by automatic annotation (unreviewed entries).

Sub-pathway: 2-oxobutanoate from pyruvate
Step 1 of 3: (R)-citramalate synthase (EC 2.3.3.21). Genes: HP550_14030 (A0A7Y6A258)
  pyruvate + acetyl-CoA + H2O = (3R)-citramalate + CoA + H(+) [RHEA:19045]

Sub-pathway: L-isoleucine from 2-oxobutanoate
Step 1 of 4: acetolactate synthase (EC 2.2.1.6). Genes: HP550_13990 (A0A7Y6A3E3), ilvN (HP550_13995, A0A7Y6A4M7)
  2 pyruvate + H(+) = (2S)-2-acetolactate + CO2 [RHEA:25249]
Step 2 of 4: ketol-acid reductoisomerase (NADP(+)) (EC 1.1.1.86); ketol-acid reductoisomerase [NAD(P)(+)] (EC 1.1.1.383). Genes: ilvC (HP550_14000, A0A7Y6A2E2)
  (2R)-2,3-dihydroxy-3-methylbutanoate + NADP(+) = (2S)-2-acetolactate + NADPH + H(+) [RHEA:22068]
  (2R,3R)-2,3-dihydroxy-3-methylpentanoate + NADP(+) = (S)-2-ethyl-2-hydroxy-3-oxobutanoate + NADPH + H(+) [RHEA:13493]
Step 3 of 4: dihydroxy-acid dehydratase (EC 4.2.1.9). Genes: ilvD (HP550_13945, A0A7Y6DYU2)
  (2R)-2,3-dihydroxy-3-methylbutanoate = 3-methyl-2-oxobutanoate + H2O [RHEA:24809]
  (2R,3R)-2,3-dihydroxy-3-methylpentanoate = (S)-3-methyl-2-oxopentanoate + H2O [RHEA:27694]
Step 4 of 4: branched-chain-amino-acid transaminase (EC 2.6.1.42). Genes: HP550_14015 (A0A7Y6DY70)
  L-leucine + 2-oxoglutarate = 4-methyl-2-oxopentanoate + L-glutamate [RHEA:18321]
  L-valine + 2-oxoglutarate = 3-methyl-2-oxobutanoate + L-glutamate [RHEA:24813]
  L-isoleucine + 2-oxoglutarate = (S)-3-methyl-2-oxopentanoate + L-glutamate [RHEA:24801]

Pathway: L-isoleucine biosynthesis (amino-acid biosynthesis) in Cellulomonas humilata.
